One subsystem of EMBL GEMs Hymenobacter aerophilus DSM 13606, a genome-scale metabolic model of Hymenobacter aerophilus DSM 13606: 63 reactions and 29 genes.
The model file names no subsystems; reactions are grouped by the subsystem or pathway that their identifiers have in BiGG, VMH, KEGG or MetaCyc, so a group may be only a fragment of its pathway.

- D-Arabinose 5-phosphate + H2O + Phosphoenolpyruvate → 3-Deoxy-D-manno-octulosonate 8-phosphate + Phosphate in the cytosol. 3-deoxy -D-manno-octulosonic -acid 8-phosphate synthase (EC 2.5.1.55), encoded by WP_019947113.1.
- H2O + 3-Deoxy-D-manno-octulosonate 8-phosphate → 3-Deoxy-D-manno-2-octulosonate + Phosphate in the cytosol. 3-deoxy-manno-octulosonate-8-phosphatase (EC 3.1.3.45), encoded by WP_019949395.1.
- CTP + 3-Deoxy-D-manno-2-octulosonate → CMP-3-deoxy-D-manno-octulosonate + Diphosphate in the cytosol. 3-deoxy-manno-octulosonate cytidylyltransferase (EC 2.7.7.38), encoded by WP_019948167.1.
- CMP-3-deoxy-D-manno-octulosonate + 2,3,2'3'-Tetrakis(beta-hydroxymyristoyl)-D-glucosaminyl-1,6-beta-D-glucosamine 1,4'-bisphosphate → CMP + H+ + KDO-lipid IV(A) in the cytosol. 3-deoxy-D-manno-octulosonic acid transferase (EC 2.4.99.12), encoded by WP_019947310.1.
- CMP-3-deoxy-D-manno-octulosonate + KDO-lipid IV(A) → CMP + H+ + KDO(2)-lipid IV(A) in the cytosol. 3-deoxy-D-manno-octulosonic acid transferase (EC 2.4.99.13), encoded by WP_019947310.1.
- Dodecanoyl-ACP (n-C12:0ACP) + KDO(2)-lipid IV(A) → Acyl carrier protein + KDO(2)-lipid IV(A) with laurate in the cytosol. Endotoxin Synthesis (lauroyl transferase) (EC 2.3.1.241), no gene assigned.
- (R)-3-Hydroxytetradecanoyl-[acyl-carrier protein] + UDP-N-acetyl-D-glucosamine ⇌ Acyl carrier protein + UDP-3-O-(3-hydroxytetradecanoyl)-N-acetylglucosamine in the cytosol. UDP-N-acetylglucosamine acyltransferase (EC 2.3.1.129), encoded by WP_019949382.1.
- (R)-3-Hydroxytetradecanoyl-[acyl-carrier protein] + UDP-2-N-acetylglucose-2,3-diamine ⇌ Acyl carrier protein + H+ + UDP-3-N-(3-hydroxytetradecanoyl)-2-N-acetylglucosediamine in the cytosol. UDP-2-N-acetylglucose-2,3-diamine acyltransferase, encoded by WP_019949382.1.
- H2O + UDP-3-N-(3-hydroxytetradecanoyl)-2-N-acetylglucosediamine → Acetate + UDP-3-N-(3-hydroxytetradecanoyl)-glucose-2,3-diamine in the cytosol. UDP-3-N-2-N-acetylglucosediamine deacetylase, no gene assigned.
- (R)-3-Hydroxytetradecanoyl-[acyl-carrier protein] + UDP-3-N-(3-hydroxytetradecanoyl)-glucose-2,3-diamine → Acyl carrier protein + H+ + UDP-2,3-bis(3-hydroxytetradecanoyl)glucosediamine in the cytosol. UDP-3-N-(3-hydroxymyristoyl)glucosediamine 2-N-acyltransferase, encoded by WP_026351591.1.
- 2,3-Bis(3-hydroxytetradecanoyl)-beta-D-glucosediamine 1-phosphate + UDP-2,3-bis(3-hydroxytetradecanoyl)glucosediamine → H+ + UDP + Lipid A Disaccharide (glucosediaminyl) in the cytosol. Lipid A disaccaride synthase (glucosediaminyl), encoded by WP_019947137.1.
- ATP + Lipid A Disaccharide (glucosediaminyl) → ADP + H+ + 2,3,2'3'-Tetrakis(beta-hydroxymyristoyl)-D-glucosaminyl-1,6-beta-D-glucosediaminyl 1,4'-bisphosphate in the cytosol. Tetraacyldisaccharide 4'kinase (glucosediaminyl), encoded by WP_083937693.1.
- CMP-3-deoxy-D-manno-octulosonate + 2,3,2'3'-Tetrakis(beta-hydroxymyristoyl)-D-glucosaminyl-1,6-beta-D-glucosediaminyl 1,4'-bisphosphate → CMP + H+ + KDO-lipid IV(A) (glucosediaminyl) in the cytosol. 3-deoxy-D-manno-octulosonic acid transferase (glucosediaminyl), encoded by WP_019947310.1.
- CMP-3-deoxy-D-manno-octulosonate + KDO-lipid IV(A) (glucosediaminyl) → CMP + H+ + KDO(2)-lipid IV(A) (glucosediaminyl) in the cytosol. 3-deoxy-D-manno-octulosonic acid transferase (glucosediaminyl), encoded by WP_019947310.1.
- Dodecanoyl-ACP (n-C12:0ACP) + KDO(2)-lipid IV(A) (glucosediaminyl) → Acyl carrier protein + KDO(2)-lipid IV(A) with laurate (glucosediaminyl) in the cytosol. Endotoxin Synthesis (lauroyl transferase) (glucosediaminyl), no gene assigned.
- Myristoyl-ACP (n-C14:0ACP) + KDO(2)-lipid IV(A) with laurate (glucosediaminyl) → Acyl carrier protein + KDO(2)-lipid (A) (glucosediaminyl) in the cytosol. Endotoxin Synthesis (myristoyl transferase) (glucosediaminyl), no gene assigned.
- ADP-L-glycero-D-manno-heptose + KDO(2)-lipid (A) (glucosediaminyl) → ADP + H+ + Heptosyl-kdo2-lipidA (glucosediaminyl) in the cytosol. Heptosyltransferase I (LPS core synthesis) (glucosediaminyl), encoded by WP_019948582.1.
- ADP-L-glycero-D-manno-heptose + Heptosyl-kdo2-lipidA (glucosediaminyl) → ADP + H+ + Heptosyl-heptosyl-kdo2-lipidA (glucosediaminyl) in the cytosol. Heptosyltransferase II (LPS core synthesis) (glucosediaminyl), encoded by WP_019948570.1.
- UDPglucose + Heptosyl-heptosyl-kdo2-lipidA (glucosediaminyl) → H+ + UDP + Glucosyl-heptosyl-heptosyl-kdo2-lipidA (glucosediamine) in the cytosol. Glucosyltransferase (LPS core synthesis) (glucosediamine) (glucosyl-(1->4Hep1)-heptosyl-(1->3)-heptosyl-(1->5)-kdo2-lipidA), encoded by WP_019946199.1.
- ADP-L-glycero-D-manno-heptose + Glucosyl-heptosyl-heptosyl-kdo2-lipidA (glucosediamine) → ADP + H+ + Heptosyl-glucosyl-heptosyl-heptosyl-kdo2-lipidA (glucosediamine) in the cytosol. Heptosyltransferase (LPS core synthesis) (glucosediamine) (heptosyl-(1->3Hep2)-glucosyl-(1->4Hep1)-heptosyl-(1->3)-heptosyl-(1->5)-kdo2-lipidA), no gene assigned.
- ATP [cytosol] + H2O [cytosol] + Heptosyl-glucosyl-heptosyl-heptosyl-kdo2-lipidA (glucosediamine) [cytosol] → ADP [cytosol] + H+ [cytosol] + Phosphate [cytosol] + Heptosyl-glucosyl-heptosyl-heptosyl-kdo2-lipidA (glucosediamine) [periplasm]. Geobacter metallireucens modelified lipid A transport via ABC system (periplasm), encoded by WP_026351467.1.
- Undecaprenyl phosphate-4-amino-4-deoxy-L-arabinose + Heptosyl-glucosyl-heptosyl-heptosyl-kdo2-lipidA (glucosediamine) → Undecaprenyl phosphate + 4-Amino-4-deoxy-L-arabinose modified core oligosaccharide lipid A (G. metallireducens, variant 2) in the periplasm. 4-amino-4-deoxy-L-arabinotransferase (LPS lipid A modification, periplasmic face of membrane)), encoded by WP_083937810.1.
- ATP [cytosol] + H2O [cytosol] + 4-Amino-4-deoxy-L-arabinose modified core oligosaccharide lipid A (G. metallireducens, variant 2) [periplasm] → ADP [cytosol] + H+ [cytosol] + Phosphate [cytosol] + 4-Amino-4-deoxy-L-arabinose modified core oligosaccharide lipid A (G. metallireducens, variant 2) [extracellular space]. G. metallireducens core lipid A transport via ABC system (periplasm to extracellular), no gene assigned.
- Undecaprenyl phosphate [periplasm] → Undecaprenyl phosphate [cytosol]. Undecaprenyl phosphate transport (cytoplasm to periplasm), no gene assigned.
- H2O + UDP-2,3-bis(3-hydroxytetradecanoyl)glucosediamine → 2 H+ + UMP + 2,3-Bis(3-hydroxytetradecanoyl)-beta-D-glucosediamine 1-phosphate in the cytosol. UDP-N-2,N-3-di-(3-hydroxyacyl)glucosediamine pyrophosphatase, encoded by WP_019947587.1.
- H2O + UDP-3-O-(3-hydroxytetradecanoyl)-N-acetylglucosamine → Acetate + UDP-3-O-(3-hydroxytetradecanoyl)-D-glucosamine in the cytosol. UDP-3-O-acetylglucosamine deacetylase (EC 3.5.1.108), encoded by WP_019949381.1.
- (R)-3-Hydroxytetradecanoyl-[acyl-carrier protein] + UDP-3-O-(3-hydroxytetradecanoyl)-D-glucosamine → Acyl carrier protein + H+ + UDP-2,3-bis(3-hydroxytetradecanoyl)glucosamine in the cytosol. UDP-3-O-(3-hydroxymyristoyl)glucosamine acyltransferase (EC 2.3.1.191), encoded by WP_026351591.1.
- 2,3-Bis(3-hydroxytetradecanoyl)-beta-D-glucosaminyl 1-phosphate + UDP-2,3-bis(3-hydroxytetradecanoyl)glucosamine → H+ + Lipid A Disaccharide + UDP in the cytosol. Lipid A disaccaride synthase (EC 2.4.1.182), encoded by WP_019947137.1.
- ATP + Lipid A Disaccharide → ADP + H+ + 2,3,2'3'-Tetrakis(beta-hydroxymyristoyl)-D-glucosaminyl-1,6-beta-D-glucosamine 1,4'-bisphosphate in the cytosol. Tetraacyldisaccharide 4'kinase (EC 2.7.1.130), encoded by WP_083937693.1.
- H2O + UDP-2,3-bis(3-hydroxytetradecanoyl)glucosamine → 2 H+ + 2,3-Bis(3-hydroxytetradecanoyl)-beta-D-glucosaminyl 1-phosphate + UMP in the cytosol. UDP-sugar hydrolase (EC 3.6.1.54), encoded by WP_019947587.1.
- KDO(2)-lipid IV(A) with laurate + Myristoyl-ACP (n-C14:0ACP) → Acyl carrier protein + KDO(2)-lipid (A) in the cytosol. Endotoxin Synthesis (myristoyl transferase) (EC 2.3.1.243), no gene assigned.
- ADP-L-glycero-D-manno-heptose + KDO(2)-lipid (A) → ADP + H+ + Heptosyl-kdo2-lipidA in the cytosol. Heptosyltransferase I (LPS core synthesis) (EC 2.4), encoded by WP_019947804.1 or WP_019948582.1.
- ADP-L-glycero-D-manno-heptose + Heptosyl-kdo2-lipidA → ADP + H+ + Heptosyl-heptosyl-kdo2-lipidA in the cytosol. Heptosyltransferase II (LPS core synthesis) (EC 2), encoded by WP_019946198.1 or WP_019948570.1.
- Heptosyl-heptosyl-kdo2-lipidA + UDPglucose → H+ + UDP + Glucosyl-heptosyl-heptosyl-kdo2-lipidA in the cytosol. Glucosyltransferase (LPS core synthesis) (glucosyl-(1->4Hep1)-heptosyl-(1->3)-heptosyl-(1->5)-kdo2-lipidA), encoded by WP_019946199.1.
- ADP-L-glycero-D-manno-heptose + Glucosyl-heptosyl-heptosyl-kdo2-lipidA → ADP + H+ + Heptosyl-glucosyl-heptosyl-heptosyl-kdo2-lipidA in the cytosol. Heptosyltransferase (LPS core synthesis) (heptosyl-(1->3Hep2)-glucosyl-(1->4Hep1)-heptosyl-(1->3)-heptosyl-(1->5)-kdo2-lipidA), no gene assigned.
- ATP [cytosol] + H2O [cytosol] + Heptosyl-glucosyl-heptosyl-heptosyl-kdo2-lipidA [cytosol] → ADP [cytosol] + H+ [cytosol] + Phosphate [cytosol] + Heptosyl-glucosyl-heptosyl-heptosyl-kdo2-lipidA [periplasm]. Geobacter metallireucens modelified lipid A transport via ABC system (periplasm), encoded by WP_026351467.1.
- Undecaprenyl phosphate-4-amino-4-deoxy-L-arabinose + Heptosyl-glucosyl-heptosyl-heptosyl-kdo2-lipidA → Undecaprenyl phosphate + 4-Amino-4-deoxy-L-arabinose modified core oligosaccharide lipid A (G. metallireducens, variant 1) in the periplasm. 4-amino-4-deoxy-L-arabinotransferase (LPS lipid A modification, periplasmic face of membrane)), encoded by WP_083937810.1.
- ATP [cytosol] + H2O [cytosol] + 4-Amino-4-deoxy-L-arabinose modified core oligosaccharide lipid A (G. metallireducens, variant 1) [periplasm] → ADP [cytosol] + H+ [cytosol] + Phosphate [cytosol] + 4-Amino-4-deoxy-L-arabinose modified core oligosaccharide lipid A (G. metallireducens, variant 1) [extracellular space]. G. metallireducens core lipid A transport via ABC system (periplasm to extracellular), no gene assigned.
- ATP + Heptosyl-heptosyl-kdo2-lipidA → ADP + H+ + Phospho-heptosyl-heptosyl-kdo2-lipidA in the cytosol. LPS heptose kinase I (LPS core synthesis), no gene assigned.
- ADP-L-glycero-D-manno-heptose + Phospho-heptosyl-heptosyl-kdo2-lipidA → ADP + H+ + Heptosyl-phospho-heptosyl-heptosyl-kdo2-lipidA in the cytosol. Heptosyltransferase III (LPS core synthesis), no gene assigned.
- ATP + Heptosyl-phospho-heptosyl-heptosyl-kdo2-lipidA → ADP + H+ + Phospho-heptosyl-phospho-heptosyl-heptosyl-kdo2-lipidA in the cytosol. LPS heptose kinase II (LPS core synthesis), no gene assigned.
- CMP-3-deoxy-D-manno-octulosonate + Phospho-heptosyl-phospho-heptosyl-heptosyl-kdo2-lipidA → CMP + H+ + Kdo-phospho-heptosyl-phospho-heptosyl-heptosyl-kdo2-lipidA in the cytosol. 3-deoxy-D-manno-octulosonic acid transferase III (LPS core biosynthesis), no gene assigned.
- DTDP-L-rhamnose + Kdo-phospho-heptosyl-phospho-heptosyl-heptosyl-kdo2-lipidA → DTDP + H+ + Inner core oligosaccharide lipid A (E coli) in the cytosol. Rhamnosyltransferase I (LPS core biosynthesis), no gene assigned.
- Inner core oligosaccharide lipid A (E coli) + UDPglucose → Glucosyl-inner core oligosaccharide lipid A + H+ + UDP in the cytosol. Glucosyltransferase I (LPS core synthesis), encoded by WP_019946351.1.
- Glucosyl-inner core oligosaccharide lipid A + UDPglucose → Galactosyl-glucosyl-inner core oligosaccharide lipid A + H+ + UDP in the cytosol. Galactosyltransferase I (LPS core synthesis), encoded by WP_083937731.1.
- Galactosyl-glucosyl-inner core oligosaccharide lipid A + UDPglucose → Glucosyl-galactosyl-glucosyl-inner core oligosaccharide lipid A + H+ + UDP in the cytosol. Glucosyltransferase II (LPS core synthesis), no gene assigned.
- Glucosyl-galactosyl-glucosyl-inner core oligosaccharide lipid A + UDPglucose → Glucosyl-glucosyl-galactosyl-glucosyl-inner core oligosaccharide lipid A + H+ + UDP in the cytosol. Glucosyltransferase III (LPS core synthesis), encoded by WP_019947786.1.
- ADP-L-glycero-D-manno-heptose + Glucosyl-glucosyl-galactosyl-glucosyl-inner core oligosaccharide lipid A → ADP + Core oligosaccharide lipid A + H+ in the cytosol. Heptosyltransferase IV (LPS core synthesis) (EC 2.4.1.56), no gene assigned.
- ATP [cytosol] + Core oligosaccharide lipid A [cytosol] + H2O [cytosol] → ADP [cytosol] + H+ [cytosol] + Phosphate [cytosol] + Core oligosaccharide lipid A [periplasm]. Core oligosaccharide lipid A transport via ABC system (periplasm), encoded by WP_019946368.1 or WP_026351401.1.
- Core oligosaccharide lipid A + Undecaprenyl phosphate-4-amino-4-deoxy-L-arabinose → 4-Amino-4-deoxy-L-arabinose modified core oligosaccharide lipid A + Undecaprenyl phosphate in the periplasm. 4-amino-4-deoxy-L-arabinotransferase (LPS lipid A modification, periplasmic face of membrane)), encoded by WP_083937810.1.
- 4-Amino-4-deoxy-L-arabinose modified core oligosaccharide lipid A [periplasm] → 4-Amino-4-deoxy-L-arabinose modified core oligosaccharide lipid A [extracellular space]. Arabinose modified core oligosaccharide lipid A transport via vector (periplasm to extracellular), no gene assigned.
- ATP [cytosol] + H2O [cytosol] + KDO(2)-lipid (A) [cytosol] → ADP [cytosol] + H+ [cytosol] + Phosphate [cytosol] + KDO(2)-lipid (A) [periplasm]. Lipid A transport via ABC system (periplasm), encoded by WP_019946368.1 or WP_026351467.1.
- KDO(2)-lipid (A) [periplasm] → KDO(2)-lipid (A) [extracellular space]. Lipid A transport via vector (periplasm to extracellular), no gene assigned.
- Sedoheptulose 7-phosphate → D-Glycero-D-manno-heptose 7-phosphate in the cytosol. Sedoheptulose 7-phosphate isomerase (EC 5.3.1.28), encoded by WP_019948399.1.
- ATP + D-Glycero-D-manno-heptose 7-phosphate → ADP + D-Glycero-D-manno-heptose 1,7-bisphosphate + H+ in the cytosol. D-glycero-D-manno-heptose 7-phosphate kinase, encoded by WP_019948370.1.
- D-Glycero-D-manno-heptose 1,7-bisphosphate + H2O → D-Glycero-D-manno-heptose 1-phosphate + Phosphate in the cytosol. D-glycero-D-manno-heptose 1,7-bisphosphate phosphatase, encoded by WP_019947810.1.
- ATP + D-Glycero-D-manno-heptose 1-phosphate + H+ → ADP-D-glycero-D-manno-heptose + Diphosphate in the cytosol. D-glycero-D-manno-hepose 1-phosphate adenyltransferase (EC 2.7.7.70), encoded by WP_019948370.1.
- ADP-D-glycero-D-manno-heptose → ADP-L-glycero-D-manno-heptose in the cytosol. ADP-D-glycero-D-manno-heptose epimerase (EC 5.1.3.20), encoded by WP_019947133.1.
- NAD+ + UDP-N-acetyl-D-glucosamine ⇌ H+ + NADH + UDP-2-acetamido-2-deoxy-alpha-D-ribo-hexopyranos-3-ulose in the cytosol. UDP-N-acetylglucosamine 3-dehydrogenase, NAD-dependent, no gene assigned.
- L-Glutamate + UDP-2-acetamido-2-deoxy-alpha-D-ribo-hexopyranos-3-ulose ⇌ 2-Oxoglutarate + UDP-2-N-acetylglucose-2,3-diamine in the cytosol. UDP-2-acetamido-2-deoxy-alpha-D-ribo-hexopyranos-3-ulose 3-aminotransferase, encoded by WP_019947785.1.
- L-Glutamate + UDP-4-keto-pyranose ⇌ 2-Oxoglutarate + Uridine 5''-diphospho-{beta}-4-deoxy-4-amino-L-arabinose in the cytosol. UDP-4''-ketopentose:UDP-4-amino-4-deoxy-L-arabinose aminotransferase (EC 2.6.1.87), encoded by WP_019949288.1 or WP_019949577.1.
- NAD+ + UDP-D-glucuronate → CO2 + NADH + UDP-4-keto-pyranose in the cytosol. UDP-glucuronate C-4'' decarboxylase (EC 1.1.1.305), no gene assigned.
- Undecaprenyl phosphate-4-amino-4-deoxy-L-arabinose [cytosol] → Undecaprenyl phosphate-4-amino-4-deoxy-L-arabinose [periplasm]. Transport (cytoplasm to periplasm), no gene assigned.

Subsystem: Lipopolysaccharide Biosynthesis / Recycling